Organism: Candidatus Accumulibacter regalis. Proteins placed by automatic annotation (unreviewed entries).

Sub-pathway: ADP-L-glycero-beta-D-manno-heptose from D-glycero-beta-D-manno-heptose 7-phosphate
Step 4 of 4: ADP-glyceromanno-heptose 6-epimerase (EC 5.1.3.20). Genes: hldD (AW11_01591, A0A011P2R6)
  ADP-D-glycero-beta-D-manno-heptose = ADP-L-glycero-beta-D-manno-heptose [RHEA:17577]

Pathway: ADP-L-glycero-beta-D-manno-heptose biosynthesis (nucleotide-sugar biosynthesis) in Candidatus Accumulibacter regalis.
